Pathway: Selenocompound metabolism - Flavobacterium alkalisoli
KEGG pathway fak00450
Organism: Flavobacterium alkalisoli (Prokaryotes > Bacteria > Bacteroidota > Flavobacterium)
The steps and any description are KEGG's general ones. This genome's genes are matched to them by orthology.
Class: Metabolism > Metabolism of other amino acids

Reactions:
* L-Selenocysteine => L-Alanine + Hydrogen selenide. L-Selenocysteine + Reduced acceptor <=> Hydrogen selenide + L-Alanine + Acceptor (R03599, EC 4.4.1.16). Catalysed by cysteine desulfurase / selenocysteine lyase: FUA48_04320.
* Selenate => Adenylyl selenate. ATP + Selenate <=> Diphosphate + Adenylyl selenate (R04929, EC 2.7.7.4). Catalysed by sulfate adenylyltransferase subunit 1: FUA48_07555; sulfate adenylyltransferase subunit 2: FUA48_07550.
* Selenohomocysteine => L-Selenomethionine. Selenohomocysteine + 5-Methyltetrahydropteroyltri-L-glutamate <=> L-Selenomethionine + Tetrahydropteroyltri-L-glutamate (R09365, EC 2.1.1.13). Catalysed by 5-methyltetrahydrofolate--homocysteine methyltransferase: FUA48_06690, metH (FUA48_06695).
* L-Selenomethionine => Methaneselenol. L-Selenomethionine + H2O <=> Methaneselenol + Ammonia + 2-Oxobutanoate (R04770, EC 4.4.1.11). Catalysed by methionine-gamma-lyase: FUA48_14395.
* L-Selenomethionine => Selenomethionyl-tRNA(Met). ATP + L-Selenomethionine + tRNA(Met) <=> AMP + Diphosphate + Selenomethionyl-tRNA(Met) (R04773, EC 6.1.1.10). Catalysed by methionyl-tRNA synthetase: metG (FUA48_03390).
* Selenite => Hydrogen selenide. Hydrogen selenide + 3 NADP+ + 3 H2O <=> Selenite + 3 NADPH + 5 H+ (R03596, EC 1.8.1.9). Catalysed by thioredoxin reductase (NADPH): trxB (FUA48_08200), FUA48_11980, FUA48_05640.
* Methylselenic acid => Methaneselenol. 2 NADPH + 2 H+ + Methylselenic acid <=> 2 NADP+ + 2 H2O + Methaneselenol (R09372, EC 1.8.1.9). Catalysed by thioredoxin reductase (NADPH): trxB, FUA48_11980, FUA48_05640.
